3-deoxy-D-manno-octulosonate biosynthesis in Marinobacterium stanieri

Class: Carbohydrate biosynthesis. Proteins placed by automatic annotation (unreviewed entries).

Sub-pathway: 3-deoxy-D-manno-octulosonate from D-ribulose 5-phosphate
Step 2 of 3: 3-deoxy-8-phosphooctulonate synthase (EC 2.5.1.55). Genes: kdsA (SAMN05421647_10171, A0A1N6N6R2)
  D-arabinose 5-phosphate + phosphoenolpyruvate + H2O = 3-deoxy-alpha-D-manno-2-octulosonate-8-phosphate + phosphate [RHEA:14053]
